L-arginine biosynthesis in Pedobacter petrophilus

Class: Amino-acid biosynthesis. Proteins placed by automatic annotation (unreviewed entries).

Sub-pathway: N(2)-acetyl-L-ornithine from L-glutamate
Step 2 of 4: acetylglutamate kinase (EC 2.7.2.8). Genes: argB (GJU39_08975, A0A7K0FYE4)
  N-acetyl-L-glutamate + ATP = N-acetyl-L-glutamyl 5-phosphate + ADP [RHEA:14629]
Step 3 of 4: N-acetyl-gamma-glutamyl-phosphate reductase (EC 1.2.1.38). Genes: argC (GJU39_09005, A0A7K0FZQ1)
  N-acetyl-L-glutamate 5-semialdehyde + phosphate + NADP(+) = N-acetyl-L-glutamyl 5-phosphate + NADPH + H(+) [RHEA:21588]

Sub-pathway: carbamoyl phosphate from bicarbonate
Step 1 of 1: carbamoyl-phosphate synthase (glutamine-hydrolyzing) (EC 6.3.5.5). Genes: carA (GJU39_00775, A0A7K0FSM2)
  hydrogencarbonate + L-glutamine + 2 ATP + H2O = carbamoyl phosphate + L-glutamate + 2 ADP + phosphate + 2 H(+) [RHEA:18633]
  L-glutamine + H2O = L-glutamate + NH4(+) [RHEA:15889]

Sub-pathway: L-arginine from L-ornithine and carbamoyl phosphate
Step 3 of 3: argininosuccinate lyase (EC 4.3.2.1). Genes: argH (GJU39_08960, A0A7K0FX74)
  2-(N(omega)-L-arginino)succinate = fumarate + L-arginine [RHEA:24020]

Not placed at a step:
Member: N-succinylornithine carbamoyltransferase (EC 2.1.3.11). Genes: argF' (GJU39_08985, A0A7K0FXW7)
  N(2)-succinyl-L-ornithine + carbamoyl phosphate = N(2)-succinyl-L-citrulline + phosphate + H(+) [RHEA:25884]
Other members. Genes: argG (GJU39_09010, A0A7K0FX86)
